Organism: Schrenkiella parvula
Source: MapMan bin assignment (PLAZA 5.0)

Genes assigned to this bin (1):
- Sp5g26470

MapMan bin: Vesicle trafficking > post-Golgi trafficking > vesicle tethering > GARP/EARP complexes > component VPS52/POK
Identifier: 22.3.4.8.2
Parent bin: Vesicle trafficking > post-Golgi trafficking > vesicle tethering > GARP/EARP complexes
